Organism: Chaetorhynchus papuensis. Proteins placed by automatic annotation (unreviewed entries).

Member: deoxyhypusine monooxygenase (EC 1.14.99.29). Genes: Dohh (CHAPAP_R05472, A0A7K8J8Z6)
  [eIF5A protein]-deoxyhypusine + AH2 + O2 = [eIF5A protein]-hypusine + A + H2O [RHEA:14101]

Pathway: eIF5A hypusination (protein modification) in Chaetorhynchus papuensis.
